One subsystem of Path2Models BMID000000141944, a genome-scale metabolic model of Magnaporthe oryzae (strain 70-15 / ATCC MYA-4617 / FGSC 8958): 17 reactions and 16 genes.
The model assigns no subsystems; reactions are grouped by the KEGG pathway of their KEGG reaction, so a group may be only a fragment of its pathway. Arrows are two-way because the pipeline did not curate directions.

- H(+) + CoA + (3S)-3-hydroxy-3-methylglutaryl-CoA(5-) ⇌ acetoacetyl-CoA(4-) + H2O + acetyl-CoA(4-) in the intracellular. acetyl-CoA:acetoacetyl-CoA C-acetyltransferase (thioester-hydrolysing, carboxymethyl-forming) (EC 2.3.3.10, 4.1.3.5), encoded by MGG_01026. KEGG R01978.
- CoA + acetoacetyl-CoA(4-) ⇌ 2 acetyl-CoA(4-) in the intracellular. Acetyl-CoA:acetyl-CoA C-acetyltransferase (EC 2.3.1.16, 2.3.1.9), encoded by MGG_01755 or MGG_13499. KEGG R00238.
- 2 H(+) + (3S)-3-hydroxy-3-methylglutaryl-CoA(5-) + 2 NADPH ⇌ CoA + (R)-mevalonate + 2 NADP(+) in the intracellular. (R)-Mevalonate:NADP+ oxidoreductase (CoA acylating) (EC 1.1.1.34), encoded by MGG_08975. KEGG R02082.
- 2 H(+) + 2 NADH(2-) + (3S)-3-hydroxy-3-methylglutaryl-CoA(5-) ⇌ CoA + (R)-mevalonate + 2 NAD(+) in the intracellular. (R)-Mevalonate:NAD+ oxidoreductase (CoA-acetylating) (EC 1.1.1.88), encoded by MGG_08975. KEGG R02081.
- Dimethylallyl diphosphate ⇌ Isopentenyl diphosphate in the intracellular. Isopentenyl-diphosphate delta3-delta2-isomerase (EC 5.3.3.2), encoded by MGG_07125. KEGG R01123.
- H(+) + CO(2) + ADP + Isopentenyl diphosphate + phosphate ⇌ ATP + (R)-Mevalonate-5-diphosphate in the intracellular. ATP:(R)-5-diphosphomevalonate carboxy-lyase (adding ATP; isopentenyl-diphosphate-forming) (EC 4.1.1.33), encoded by MGG_09750. KEGG R01121.
- (R)-Mevalonate-5-diphosphate + ADP ⇌ H(+) + ATP + (R)-5-phosphonatomevalonate(3-) in the intracellular. ATP:(R)-5-phosphomevalonate phosphotransferase (EC 2.7.4.2), encoded by MGG_05812. KEGG R03245.
- Dimethylallyl diphosphate + Isopentenyl diphosphate ⇌ Geranyl diphosphate + diphosphate(3-) in the intracellular. GPPSYN-RXN (EC 2.5.1.1, 2.5.1.10, 2.5.1.29), encoded by MGG_00758 or MGG_08649. KEGG R01658.
- Geranyl diphosphate + Isopentenyl diphosphate ⇌ diphosphate(3-) + Farnesyl diphosphate in the intracellular. Geranyl-diphosphate:isopentenyl-diphosphate geranyltrans-transferase (EC 2.5.1.1, 2.5.1.10, 2.5.1.29), encoded by MGG_00758 or MGG_08649. KEGG R02003.
- Farnesyl diphosphate + Isopentenyl diphosphate ⇌ diphosphate(3-) + Geranylgeranyl diphosphate in the intracellular. trans,trans-Farnesyl-diphosphate:isopentenyl-diphosphate farnesyltranstransferase (EC 2.5.1.29), encoded by MGG_00758. KEGG R02061.
- Geranylgeranyl diphosphate + 2 Isopentenyl diphosphate ⇌ all-trans-Hexaprenyl diphosphate + 2 diphosphate(3-) in the intracellular. geranylgeranyl-diphosphate:isopentenyl-diphosphate transferase (adding 2 isopentenyl units) (EC 2.5.1.82), encoded by MGG_03343. KEGG R09246.
- Farnesyl diphosphate + 3 Isopentenyl diphosphate ⇌ all-trans-Hexaprenyl diphosphate + 3 diphosphate(3-) in the intracellular. (2E,6E)-farnesyl-diphosphate:isopentenyl-diphosphate farnesyltranstransferase (adding 3 isopentenyl units) (EC 2.5.1.83), encoded by MGG_03343. KEGG R09245.
- Farnesyl diphosphate + Isopentenyl diphosphate ⇌ diphosphate(3-) + Dehydrodolichol diphosphate in the intracellular. (2E,6E)-farnesyl-diphosphate:isopentenyl-diphosphate cistransferase (adding 10-55 isopentenyl units) (EC 2.5.1.87), encoded by MGG_12110. KEGG R05556.
- Farnesyl diphosphate + Protein-cysteine ⇌ diphosphate(3-) + S-Farnesyl protein in the intracellular. farnesyl-diphosphate:protein-cysteine farnesyltransferase (EC 2.5.1.58), encoded by MGG_01287. KEGG R09844.
- H2O + S-Farnesyl protein ⇌ a peptide + Protein C-terminal S-farnesyl-L-cysteine in the intracellular. CAAX protease (EC 3.4.22.-, 3.4.24.84), encoded by MGG_08854 or MGG_06951. KEGG R09845.
- S-adenosyl-L-homocysteine + Protein C-terminal S-farnesyl-L-cysteine methyl ester ⇌ S-adenosyl-L-methionine + Protein C-terminal S-farnesyl-L-cysteine in the intracellular. S-Adenosyl-L-methionine:protein-C-terminal-S-farnesyl-L-cysteine O-methyltransferase (EC 2.1.1.100), encoded by MGG_05331. KEGG R04496.
- H2O + dioxygen + S-(2E,6E)-farnesyl-L-cysteine ⇌ (2E,6E)-farnesal + hydrogen peroxide + L-cysteine zwitterion in the intracellular. S-(2E,6E)-farnesyl-L-cysteine oxidase (EC 1.8.3.5, 1.8.3.6), encoded by MGG_03858. KEGG R09562.

Subsystem: Terpenoid backbone biosynthesis